Organism: Cytospora schulzeri. Proteins placed by automatic annotation (unreviewed entries).

Sub-pathway: L-tryptophan from chorismate
Step 4 of 5: indole-3-glycerol-phosphate synthase (EC 4.1.1.48); phosphoribosylanthranilate isomerase (EC 5.3.1.24); anthranilate synthase (EC 4.1.3.27). Genes: VMCG_00408 (A0A423X8P7)
  1-(2-carboxyphenylamino)-1-deoxy-D-ribulose 5-phosphate + H(+) = (1S,2R)-1-C-(indol-3-yl)glycerol 3-phosphate + CO2 + H2O [RHEA:23476]
  N-(5-phospho-beta-D-ribosyl)anthranilate = 1-(2-carboxyphenylamino)-1-deoxy-D-ribulose 5-phosphate [RHEA:21540]
  chorismate + L-glutamine = anthranilate + pyruvate + L-glutamate + H(+) [RHEA:21732]
Step 5 of 5: tryptophan synthase (EC 4.2.1.20). Genes: VMCG_04222 (A0A423WUF2)
  (1S,2R)-1-C-(indol-3-yl)glycerol 3-phosphate + L-serine = D-glyceraldehyde 3-phosphate + L-tryptophan + H2O [RHEA:10532]

Not placed at a step:
Other members. Genes: VMCG_04386 (A0A423WTE5)

Pathway: L-tryptophan biosynthesis (amino-acid biosynthesis) in Cytospora schulzeri.
